Protein biosynthesis > mRNA quality control > Exon Junction complex (EJC) > peripheral components
Tripterygium wilfordii, MapMan bin assignment (PLAZA 5.0)

Identifier: 17.3.1.2
Parent bin: Protein biosynthesis > mRNA quality control > Exon Junction complex (EJC)
Child terms with annotated genes: Protein biosynthesis > mRNA quality control > Exon Junction complex (EJC) > peripheral components > component RNPS1 (2); Protein biosynthesis > mRNA quality control > Exon Junction complex (EJC) > peripheral components > component PYM (2); Protein biosynthesis > mRNA quality control > Exon Junction complex (EJC) > peripheral components > component ACINUS (3); Protein biosynthesis > mRNA quality control > Exon Junction complex (EJC) > peripheral components > component PININ (3)

Protein biosynthesis > mRNA quality control > Exon Junction complex (EJC) > peripheral components > component RNPS1 (2):
- TWI38G1616
- TWI39G0564

Protein biosynthesis > mRNA quality control > Exon Junction complex (EJC) > peripheral components > component PYM (2):
TWI59G1038, TWI23G0644

Protein biosynthesis > mRNA quality control > Exon Junction complex (EJC) > peripheral components > component ACINUS (3):
TWI77G0890, TWI74G0010, TWI53G1642

Protein biosynthesis > mRNA quality control > Exon Junction complex (EJC) > peripheral components > component PININ (3):
TWI14G0535, TWI23G0447, TWI59G1202
